# CXCL12
Organism: Ovis aries

Receptors in cell-cell communication lists:
ACKR1: listed by ConnectomeDB2025; inferred from the human pair; PMID 34404752
ACKR3: listed by ConnectomeDB2025; inferred from the human pair; PMID 16107333, 16940167, 20956518
CD4 (T-cell surface glycoprotein CD4 (Fragment)): listed by ConnectomeDB2025; inferred from the human pair; PMID 10600606
CXCR3: listed by ConnectomeDB2025; inferred from the human pair; PMID 9660793
CXCR4 (C-X-C chemokine receptor type 4 (Fragment)): listed by ConnectomeDB2025; inferred from the human pair; PMID 10233851, 12714578, 22370717, 23469143, 8752280, 8752281, 9551924, 9712844
GPR17: listed by ConnectomeDB2025; inferred from the human pair; PMID 26971834
GPR182: listed by ConnectomeDB2025; inferred from the human pair; PMID 33875597
ITGA4: listed by ConnectomeDB2025; inferred from the human pair; PMID 29301984
ITGA5: listed by ConnectomeDB2025; inferred from the human pair; PMID 29301984
ITGAV: listed by ConnectomeDB2025; inferred from the human pair; PMID 29301984
ITGB1 (Integrin beta-1): listed by ConnectomeDB2025; inferred from the human pair; PMID 29301984
ITGB3: listed by ConnectomeDB2025; inferred from the human pair; PMID 29301984